One subsystem of modelBC (27410/27410-2020-group-project-group-7_vibrio-natriegens), a genome-scale metabolic model of Vibrio natriegens NBRC 15636 = ATCC 14048 = DSM 759: 13 reactions and 19 genes.
The model file names no subsystems; reactions are grouped by the subsystem or pathway that their identifiers have in BiGG, VMH, KEGG or MetaCyc, so a group may be only a fragment of its pathway.

1. Aspartate kinase, EC 2.7.2.4
   L-Aspartate + ATP ⇌ 4-Phospho-L-aspartate + ADP  (cytosol)
   Genes: WP_014231961.1 or WP_020333960.1 or WP_020334525.1 or WP_020334621.1 or WP_020335910.1

2. Aspartate-semialdehyde dehydrogenase, EC 1.2.1.11
   L-Aspartate 4-semialdehyde + NADP+ + Phosphate ⇌ 4-Phospho-L-aspartate + H+ + NADPH  (cytosol)
   Genes: WP_014232557.1 or WP_020334567.1

3. L-allo-threonine dehydrogenase, EC 1.1.1.381
   L-Allo-threonine + NADP+ ⇌ L-2-Amino-3-oxobutanoate + H+ + NADPH  (cytosol)
   Genes: WP_020334192.1 or WP_020335010.1

4. Homoserine dehydrogenase (NADPH), EC 1.1.1.3
   L-Homoserine + NADP+ ⇌ L-Aspartate 4-semialdehyde + H+ + NADPH  (cytosol)
   Genes: WP_020334621.1 or WP_020335910.1

5. Dihydrodipicolinate synthase
   L-Aspartate 4-semialdehyde + Pyruvate → 2,3-Dihydrodipicolinate + H+ + 2 H2O  (cytosol)
   Genes: WP_020333621.1 or WP_020333881.1

6. Dihydrodipicolinate reductase (NADPH), EC 1.3.1.26
   2,3-Dihydrodipicolinate + H+ + NADPH → NADP+ + 2,3,4,5-Tetrahydrodipicolinate  (cytosol)
   Genes: WP_020335893.1

7. Tetrahydrodipicolinate succinylase, EC 2.3.1.117
   H2O + Succinyl-CoA + 2,3,4,5-Tetrahydrodipicolinate → CoA + N-Succinyl-2-L-amino-6-oxoheptanedioate  (cytosol)
   Genes: WP_014232822.1

8. Succinyldiaminopimelate transaminase, EC 2.6.1.17
   2-Oxoglutarate + N-Succinyl-LL-2,6-diaminoheptanedioate ⇌ L-Glutamate + N-Succinyl-2-L-amino-6-oxoheptanedioate  (cytosol)
   Genes: WP_014233192.1

9. Homoserine kinase, EC 2.7.1.39
   ATP + L-Homoserine → ADP + H+ + O-Phospho-L-homoserine  (cytosol)
   Genes: WP_020335911.1

10. Threonine synthase, EC 4.2.3.1
   H2O + O-Phospho-L-homoserine → Phosphate + L-Threonine  (cytosol)
   Genes: WP_020335912.1

11. Succinyl-diaminopimelate desuccinylase, EC 3.5.1.18
   H2O + N-Succinyl-LL-2,6-diaminoheptanedioate → LL-2,6-Diaminoheptanedioate + Succinate  (cytosol)
   Genes: WP_020333618.1

12. Diaminopimelate epimerase, EC 5.1.1.7
   LL-2,6-Diaminoheptanedioate ⇌ Meso-2,6-Diaminoheptanedioate  (cytosol)
   Genes: WP_020334060.1

13. Diaminopimelate decarboxylase, EC 4.1.1.20
   Meso-2,6-Diaminoheptanedioate + H+ → CO2 + L-Lysine  (cytosol)
   Genes: WP_020334062.1

Genes: WP_014232557.1, WP_020334567.1, WP_014231961.1, WP_020333960.1, WP_020334525.1, WP_020334621.1, WP_020335910.1, WP_020334192.1, WP_020335010.1, WP_020334062.1, WP_020334060.1, WP_020335893.1, WP_020333621.1, WP_020333881.1, WP_020335911.1, WP_020333618.1, WP_014233192.1, WP_014232822.1, WP_020335912.1

Subsystem: Threonine and Lysine Metabolism